Gut microbiome atlas model msp_1036: Nitrotoluene degradation
Organism: unclassified Dialister (metagenomic species pangenome msp_1036)
3 reactions.
The model file names no subsystems; reactions are grouped by the subsystem or pathway that their identifiers have in BiGG, VMH, KEGG or MetaCyc, so a group may be only a fragment of its pathway.

1. rxn07804, EC 1.-.-.-
   2 NADPH + 2 H+ + Trinitrotoluene → H2O + 2 NADP + 4-Hydroxylamino-2,6-dinitrotoluene  (cytosol)

2. rxn07807, EC 1.-.-.-
   2 NADH + 2 H+ + Trinitrotoluene → H2O + 2 NAD + 4-Hydroxylamino-2,6-dinitrotoluene  (cytosol)

3. rxn07832, EC 1.-.-.-
   2 NADH + 2 H+ + Trinitrotoluene ⇌ H2O + 2 NAD + 2-Hydroxylamino-4,6-dinitrotoluene  (cytosol)